A KEGG organism pathway
Organism: Thermoanaerobacter brockii (Prokaryotes > Bacteria > Clostridia > Thermoanaerobacter)
Genes are placed on KEGG's reference pathway by orthology. The organism may not use every step.

[Reactions]
UDP-N-acetyl-alpha-D-glucosamine => UDP-N-acetyl-3-(1-carboxyvinyl)-D-glucosamine. Phosphoenolpyruvate + UDP-N-acetyl-alpha-D-glucosamine <=> UDP-N-acetyl-3-(1-carboxyvinyl)-D-glucosamine + Orthophosphate (R00660, EC 2.5.1.7). Catalysed by UDP-N-acetylglucosamine 1-carboxyvinyltransferase: Thebr_0110, Thebr_0836, Thebr_2146.
UDP-N-acetyl-3-(1-carboxyvinyl)-D-glucosamine => UDP-N-acetylmuramate. UDP-N-acetylmuramate + NAD+ <=> UDP-N-acetyl-3-(1-carboxyvinyl)-D-glucosamine + NADH + H+ (R03191, EC 1.3.1.98). Catalysed by UDP-N-acetylmuramate dehydrogenase: Thebr_0682.
UDP-N-acetylmuramate => UDP-N-acetylmuramoyl-L-alanine. ATP + UDP-N-acetylmuramate + L-Alanine <=> ADP + Orthophosphate + UDP-N-acetylmuramoyl-L-alanine (R03193, EC 6.3.2.8). Catalysed by UDP-N-acetylmuramate--alanine ligase: Thebr_0164.
UDP-N-acetylmuramoyl-L-alanine => UDP-N-acetylmuramoyl-L-alanyl-D-glutamate. ATP + UDP-N-acetylmuramoyl-L-alanine + D-Glutamate <=> ADP + Orthophosphate + UDP-N-acetylmuramoyl-L-alanyl-D-glutamate (R02783, EC 6.3.2.9). Catalysed by UDP-N-acetylmuramoylalanine--D-glutamate ligase: Thebr_0833.
UDP-N-acetylmuramoyl-L-alanyl-gamma-D-glutamyl-L-lysine + D-Alanyl-D-alanine => UDPMurNAc(oyl-L-Ala-D-gamma-Glu-L-Lys-D-Ala-D-Ala). ATP + UDP-N-acetylmuramoyl-L-alanyl-gamma-D-glutamyl-L-lysine + D-Alanyl-D-alanine <=> ADP + Orthophosphate + UDPMurNAc(oyl-L-Ala-D-gamma-Glu-L-Lys-D-Ala-D-Ala) (R04573, EC 6.3.2.10). Catalysed by UDP-N-acetylmuramoyl-tripeptide--D-alanyl-D-alanine ligase: Thebr_0831.
UDPMurNAc(oyl-L-Ala-D-gamma-Glu-L-Lys-D-Ala-D-Ala) + di-trans,poly-cis-Undecaprenyl phosphate => MurAc(oyl-L-Ala-D-gamma-Glu-L-Lys-D-Ala-D-Ala)-diphospho-undecaprenol. UDPMurNAc(oyl-L-Ala-D-gamma-Glu-L-Lys-D-Ala-D-Ala) + di-trans,poly-cis-Undecaprenyl phosphate <=> UMP + MurAc(oyl-L-Ala-D-gamma-Glu-L-Lys-D-Ala-D-Ala)-diphospho-undecaprenol (R05629, EC 2.7.8.13). Catalysed by phospho-N-acetylmuramoyl-pentapeptide-transferase: Thebr_0832.
MurAc(oyl-L-Ala-D-gamma-Glu-L-Lys-D-Ala-D-Ala)-diphospho-undecaprenol => Undecaprenyl-diphospho-N-acetylmuramoyl-(N-acetylglucosamine)-L-alanyl-gamma-D-glutamyl-L-lysyl-D-alanyl-D-alanine. MurAc(oyl-L-Ala-D-gamma-Glu-L-Lys-D-Ala-D-Ala)-diphospho-undecaprenol + UDP-N-acetyl-alpha-D-glucosamine <=> Undecaprenyl-diphospho-N-acetylmuramoyl-(N-acetylglucosamine)-L-alanyl-gamma-D-glutamyl-L-lysyl-D-alanyl-D-alanine + UDP (R05662, EC 2.4.1.227). Catalysed by UDP-N-acetylglucosamine--N-acetylmuramyl-(pentapeptide) pyrophosphoryl-undecaprenol N-acetylglucosamine transferase: Thebr_0835.
Undecaprenyl-diphospho-N-acetylmuramoyl-(N-acetylglucosamine)-L-alanyl-gamma-D-glutamyl-L-lysyl-D-alanyl-D-alanine => Undecaprenyl-diphospho-N-acetylmuramoyl-(N-acetylglucosamine)-L-alanyl-D-isoglutaminyl-L-lysyl-D-alanyl-D-alanine. ATP + Undecaprenyl-diphospho-N-acetylmuramoyl-(N-acetylglucosamine)-L-alanyl-gamma-D-glutamyl-L-lysyl-D-alanyl-D-alanine + Ammonia <=> ADP + Orthophosphate + Undecaprenyl-diphospho-N-acetylmuramoyl-(N-acetylglucosamine)-L-alanyl-D-isoglutaminyl-L-lysyl-D-alanyl-D-alanine (R05030, EC 6.3.5.13). Catalysed by lipid II isoglutaminyl synthase (glutamine-hydrolysing): Thebr_0007; lipid II isoglutaminyl synthase (glutamine-hydrolysing): Thebr_0008.
UDP-N-acetylmuramoyl-L-alanyl-D-glutamate => UDP-N-acetylmuramoyl-L-alanyl-gamma-D-glutamyl-meso-2,6-diaminopimelate. ATP + UDP-N-acetylmuramoyl-L-alanyl-D-glutamate + meso-2,6-Diaminoheptanedioate <=> ADP + Orthophosphate + UDP-N-acetylmuramoyl-L-alanyl-gamma-D-glutamyl-meso-2,6-diaminopimelate (R02788, EC 6.3.2.13). Catalysed by UDP-N-acetylmuramoyl-L-alanyl-D-glutamate--2,6-diaminopimelate ligase: Thebr_0830.
UDP-N-acetylmuramoyl-L-alanyl-gamma-D-glutamyl-meso-2,6-diaminopimelate + D-Alanyl-D-alanine => UDP-N-acetylmuramoyl-L-alanyl-D-glutamyl-6-carboxy-L-lysyl-D-alanyl-D-alanine. ATP + UDP-N-acetylmuramoyl-L-alanyl-gamma-D-glutamyl-meso-2,6-diaminopimelate + D-Alanyl-D-alanine <=> ADP + Orthophosphate + UDP-N-acetylmuramoyl-L-alanyl-D-glutamyl-6-carboxy-L-lysyl-D-alanyl-D-alanine (R04617, EC 6.3.2.10). Catalysed by UDP-N-acetylmuramoyl-tripeptide--D-alanyl-D-alanine ligase: Thebr_0831.
UDP-N-acetylmuramoyl-L-alanyl-D-glutamyl-6-carboxy-L-lysyl-D-alanyl-D-alanine + di-trans,poly-cis-Undecaprenyl phosphate => Undecaprenyl-diphospho-N-acetylmuramoyl-L-alanyl-D-glutamyl-meso-2,6-diaminopimeloyl-D-alanyl-D-alanine. UDP-N-acetylmuramoyl-L-alanyl-D-glutamyl-6-carboxy-L-lysyl-D-alanyl-D-alanine + di-trans,poly-cis-Undecaprenyl phosphate <=> UMP + Undecaprenyl-diphospho-N-acetylmuramoyl-L-alanyl-D-glutamyl-meso-2,6-diaminopimeloyl-D-alanyl-D-alanine (R05630, EC 2.7.8.13). Catalysed by phospho-N-acetylmuramoyl-pentapeptide-transferase: Thebr_0832.
Undecaprenyl-diphospho-N-acetylmuramoyl-L-alanyl-D-glutamyl-meso-2,6-diaminopimeloyl-D-alanyl-D-alanine => Undecaprenyl-diphospho-N-acetylmuramoyl-(N-acetylglucosamine)-L-alanyl-D-glutamyl-meso-2,6-diaminopimeloyl-D-alanyl-D-alanine. Undecaprenyl-diphospho-N-acetylmuramoyl-L-alanyl-D-glutamyl-meso-2,6-diaminopimeloyl-D-alanyl-D-alanine + UDP-N-acetyl-alpha-D-glucosamine <=> Undecaprenyl-diphospho-N-acetylmuramoyl-(N-acetylglucosamine)-L-alanyl-D-glutamyl-meso-2,6-diaminopimeloyl-D-alanyl-D-alanine + UDP (R05032, EC 2.4.1.227). Catalysed by UDP-N-acetylglucosamine--N-acetylmuramyl-(pentapeptide) pyrophosphoryl-undecaprenol N-acetylglucosamine transferase: Thebr_0835.
UDP-N-acetyl-3-(1-carboxyvinyl)-D-glucosamine => UDP-N-acetylmuramate. UDP-N-acetylmuramate + NADP+ <=> UDP-N-acetyl-3-(1-carboxyvinyl)-D-glucosamine + NADPH + H+ (R03192, EC 1.3.1.98). Catalysed by UDP-N-acetylmuramate dehydrogenase: Thebr_0682.
D-Alanine <=> D-Alanyl-D-alanine. ATP + 2 D-Alanine <=> ADP + Orthophosphate + D-Alanyl-D-alanine (R01150, EC 6.3.2.4). Catalysed by D-alanine-D-alanine ligase: Thebr_0193, Thebr_2222.
trans,trans-Farnesyl diphosphate => di-trans,poly-cis-Undecaprenyl diphosphate. trans,trans-Farnesyl diphosphate + 8 Isopentenyl diphosphate <=> di-trans,poly-cis-Undecaprenyl diphosphate + 8 Diphosphate (R06447, EC 2.5.1.31). Catalysed by undecaprenyl diphosphate synthase: Thebr_1249.
di-trans,poly-cis-Undecaprenyl diphosphate => di-trans,poly-cis-Undecaprenyl phosphate. di-trans,poly-cis-Undecaprenyl diphosphate + H2O <=> di-trans,poly-cis-Undecaprenyl phosphate + Orthophosphate (R05627, EC 3.6.1.27). Catalysed by undecaprenyl-diphosphatase: Thebr_0993.

[Other genes on the map]
Thebr_2026: penicillin-binding protein, 1A family [K05366; EC 2.4.99.28, 3.4.16.4]
Thebr_0587: cell cycle protein [K03588; EC 2.4.99.28]
Thebr_0834: stage V sporulation protein E [K03588; EC 2.4.99.28]
Thebr_1480: rod shape-determining protein RodA [K05837; EC 2.4.99.28]
Thebr_1090: penicillin-binding protein transpeptidase [K05515; EC 3.4.16.4]
Thebr_1484: penicillin-binding protein 2 [K05515; EC 3.4.16.4]
Thebr_0641: Peptidoglycan glycosyltransferase [K08384]
Thebr_0829: stage V sporulation protein D [K08384]
Thebr_0588: Peptidoglycan glycosyltransferase [K05364]
Thebr_1147: Serine-type D-Ala-D-Ala carboxypeptidase [K07258; EC 3.4.16.4]
Thebr_1166: Serine-type D-Ala-D-Ala carboxypeptidase [K07258; EC 3.4.16.4]
Thebr_1457: Serine-type D-Ala-D-Ala carboxypeptidase [K07258; EC 3.4.16.4]

The pathway described above: Peptidoglycan biosynthesis - Thermoanaerobacter brockii
KEGG pathway tbo00550
Class: Metabolism > Glycan biosynthesis and metabolism
